Organism: Miscanthus sinensis
Source: MapMan bin assignment (PLAZA 5.0)

Genes assigned to this bin (1):
- Misin12G225400

MapMan bin: Carbohydrate metabolism > starch metabolism > degradation > sugar translocation > maltose transporter (MEX)
Identifier: 3.2.3.4.1
Parent bin: Carbohydrate metabolism > starch metabolism > degradation > sugar translocation
